Organism: Chlorobaculum tepidum TLS. Proteins placed by automatic annotation (unreviewed entries).

Member: UDP-N-acetylmuramate dehydrogenase (EC 1.3.1.98). Genes: murB (CT1228, Q8KD27)
  UDP-N-acetyl-alpha-D-muramate + NADP(+) = UDP-N-acetyl-3-O-(1-carboxyvinyl)-alpha-D-glucosamine + NADPH + H(+) [RHEA:12248]
Member: peptidoglycan glycosyltransferase (EC 2.4.99.28). Genes: mtgA (CT2025, Q8KAX6), rodA (CT0290, Q8KFN2)
  [GlcNAc-(1->4)-Mur2Ac(oyl-L-Ala-gamma-D-Glu-L-Lys-D-Ala-D-Ala)](n)-di-trans,octa-cis-undecaprenyl diphosphate + beta-D-GlcNAc-(1->4)-Mur2Ac(oyl-L-Ala-gamma-D-Glu-L-Lys-D-Ala-D-Ala)-di-trans,octa-cis-undecaprenyl diphosphate = [GlcNAc-(1->4)-Mur2Ac(oyl-L-Ala-gamma-D-Glu-L-Lys-D-Ala-D-Ala)](n+1)-di-trans,octa-cis-undecaprenyl diphosphate + di-trans,octa-cis-undecaprenyl diphosphate + H(+) [RHEA:23708]
Member: UDP-N-acetylmuramoyl-tripeptide--D-alanyl-D-alanine ligase (EC 6.3.2.10). Genes: murF (CT0038, Q8KGD0)
  D-alanyl-D-alanine + UDP-N-acetyl-alpha-D-muramoyl-L-alanyl-gamma-D-glutamyl-meso-2,6-diaminopimelate + ATP = UDP-N-acetyl-alpha-D-muramoyl-L-alanyl-gamma-D-glutamyl-meso-2,6-diaminopimeloyl-D-alanyl-D-alanine + ADP + phosphate + H(+) [RHEA:28374]
Other members. Genes: CT1862 (Q8KBC7)

Pathway: peptidoglycan biosynthesis (cell wall biogenesis) in Chlorobaculum tepidum TLS.
